MapMan bin: Amino acid metabolism > degradation > gamma-aminobutyrate (GABA) > gamma-hydroxybutyrate formation > bifunctional gamma-hydroxybutyrate dehydrogenase and glyoxylate reductase
Species: Populus trichocarpa
Database: MapMan bin assignment (PLAZA 5.0)
Identifier: 4.2.2.3.1
Parent bin: Amino acid metabolism > degradation > gamma-aminobutyrate (GABA) > gamma-hydroxybutyrate formation

Genes assigned to this bin (3):
- LOC112327026 (glyoxylate/succinic semialdehyde reductase 2, chloroplastic)
- LOC7469356 (glyoxylate/succinic semialdehyde reductase 1)
- Potri.003G038450
